Organism: Phytohabitans suffuscus. Proteins placed by automatic annotation (unreviewed entries).

Member: molybdopterin molybdotransferase (EC 2.10.1.1). Genes: Psuf_026730 (A0A6F8YH01), Psuf_032870 (A0A6F8YIL0)
  adenylyl-molybdopterin + molybdate = Mo-molybdopterin + AMP + H(+) [RHEA:35047]
Member: cyclic pyranopterin monophosphate synthase (EC 4.6.1.17). Genes: moaC (Psuf_032850, A0A6F8YIP0)
  (8S)-3',8-cyclo-7,8-dihydroguanosine 5'-triphosphate = cyclic pyranopterin phosphate + diphosphate [RHEA:49580]

Pathway: molybdopterin biosynthesis (cofactor biosynthesis) in Phytohabitans suffuscus.
